Riboflavin biosynthesis in Brachybacterium paraconglomeratum

Class: Cofactor biosynthesis. Proteins placed by automatic annotation (unreviewed entries).

Sub-pathway: 2-hydroxy-3-oxobutyl phosphate from D-ribulose 5-phosphate
Step 1 of 1: 3,4-dihydroxy-2-butanone-4-phosphate synthase (EC 4.1.99.12); GTP cyclohydrolase II (EC 3.5.4.25). Genes: ribB (DS079_06845, A0A426SMM1)
  D-ribulose 5-phosphate = (2S)-2-hydroxy-3-oxobutyl phosphate + formate + H(+) [RHEA:18457]
  GTP + 4 H2O = 2,5-diamino-6-hydroxy-4-(5-phosphoribosylamino)-pyrimidine + formate + 2 phosphate + 3 H(+) [RHEA:23704]

Sub-pathway: 5-amino-6-(D-ribitylamino)uracil from GTP
Step 2 of 4: diaminohydroxyphosphoribosylaminopyrimidine deaminase (EC 3.5.4.26); 5-amino-6-(5-phosphoribosylamino)uracil reductase (EC 1.1.1.193). Genes: ribD (DS079_06835, A0A426SMB8)
  2,5-diamino-6-hydroxy-4-(5-phosphoribosylamino)-pyrimidine + H2O + H(+) = 5-amino-6-(5-phospho-D-ribosylamino)uracil + NH4(+) [RHEA:21868]
  5-amino-6-(5-phospho-D-ribitylamino)uracil + NADP(+) = 5-amino-6-(5-phospho-D-ribosylamino)uracil + NADPH + H(+) [RHEA:17845]

Sub-pathway: riboflavin from 2-hydroxy-3-oxobutyl phosphate and 5-amino-6-(D-ribitylamino)uracil
Step 1 of 2: 6,7-dimethyl-8-ribityllumazine synthase (EC 2.5.1.78). Genes: ribH (DS079_06850, A0A3R8RQP9)
  (2S)-2-hydroxy-3-oxobutyl phosphate + 5-amino-6-(D-ribitylamino)uracil = 6,7-dimethyl-8-(1-D-ribityl)lumazine + phosphate + 2 H2O + H(+) [RHEA:26152]
